Organism: Falcunculus frontatus. Proteins placed by automatic annotation (unreviewed entries).

Member: 3-hydroxyisobutyryl-CoA hydrolase (EC 3.1.2.4). Genes: Hibch (FALFRO_R12601, A0A7K6L7I9)
  3-hydroxy-2-methylpropanoyl-CoA + H2O = 3-hydroxy-2-methylpropanoate + CoA + H(+) [RHEA:20888]

Pathway: L-valine degradation (amino-acid degradation) in Falcunculus frontatus.
